A KEGG organism pathway
Organism: Pigmentiphaga sp. H8 (Prokaryotes > Bacteria > Betaproteobacteria > Pigmentiphaga)
Projected from a reference pathway through KEGG orthologs, so not all of it need apply to this organism.

[Reactions]
3-Oxo-OPC8-CoA => OPC6-CoA. OPC6-CoA + Acetyl-CoA <=> CoA + 3-Oxo-OPC8-CoA (R07891, EC 2.3.1.16). Catalysed by acetyl-CoA acyltransferase: EGT29_04265.
3-Oxo-OPC6-CoA => OPC4-CoA. OPC4-CoA + Acetyl-CoA <=> CoA + 3-Oxo-OPC6-CoA (R07895, EC 2.3.1.16). Catalysed by acetyl-CoA acyltransferase: EGT29_04265.
3-Oxo-OPC4-CoA => (+)-7-Isojasmonic acid CoA. (+)-7-Isojasmonic acid CoA + Acetyl-CoA <=> CoA + 3-Oxo-OPC4-CoA (R07899, EC 2.3.1.16). Catalysed by acetyl-CoA acyltransferase: EGT29_04265.

Name of this pathway: alpha-Linolenic acid metabolism - Pigmentiphaga sp. H8
KEGG pathway pig00592
Class: Metabolism > Lipid metabolism
